Valine, leucine and isoleucine degradation - Pseudochrobactrum sp. XF203
KEGG pathway psxf00280
Organism: Pseudochrobactrum sp. XF203 (Prokaryotes > Bacteria > Alphaproteobacteria > Pseudochrobactrum)
Genes are placed on KEGG's reference pathway by orthology. The organism may not use every step.
Class: Metabolism > Amino acid metabolism

Leucine degradation, leucine => acetoacetate + acetyl-CoA (module M00036, complete in this genome):
1. L-Leucine <=> 4-Methyl-2-oxopentanoate. L-Leucine + 2-Oxoglutarate <=> 4-Methyl-2-oxopentanoate + L-Glutamate (R01090, EC 2.6.1.42). Catalysed by branched-chain amino acid aminotransferase: LDL70_09605.
2. 4-Methyl-2-oxopentanoate + Enzyme N6-(lipoyl)lysine => [Dihydrolipoyllysine-residue (2-methylpropanoyl)transferase] S-(3-methylbutanoyl)dihydrolipoyllysine. 4-Methyl-2-oxopentanoate + Thiamin diphosphate <=> 3-Methyl-1-hydroxybutyl-ThPP + CO2 (R07601, EC 1.2.4.4). Catalysed by 2-oxoisovalerate dehydrogenase E1 component subunit alpha: LDL70_01535; 2-oxoisovalerate dehydrogenase E1 component subunit beta: LDL70_01540. Then: 3-Methyl-1-hydroxybutyl-ThPP + Enzyme N6-(lipoyl)lysine <=> [Dihydrolipoyllysine-residue (2-methylpropanoyl)transferase] S-(3-methylbutanoyl)dihydrolipoyllysine + Thiamin diphosphate (R07602, EC 1.2.4.4). Catalysed by 2-oxoisovalerate dehydrogenase E1 component subunit alpha: LDL70_01535; 2-oxoisovalerate dehydrogenase E1 component subunit beta: LDL70_01540.
3. [Dihydrolipoyllysine-residue (2-methylpropanoyl)transferase] S-(3-methylbutanoyl)dihydrolipoyllysine => 3-Methylbutanoyl-CoA + Enzyme N6-(dihydrolipoyl)lysine. 3-Methylbutanoyl-CoA + Enzyme N6-(dihydrolipoyl)lysine <=> CoA + [Dihydrolipoyllysine-residue (2-methylpropanoyl)transferase] S-(3-methylbutanoyl)dihydrolipoyllysine (R04097, EC 2.3.1.168). Catalysed by 2-oxoisovalerate dehydrogenase E2 component (dihydrolipoyl transacylase): LDL70_01545.
4. Enzyme N6-(dihydrolipoyl)lysine => Enzyme N6-(lipoyl)lysine. Enzyme N6-(dihydrolipoyl)lysine + NAD+ <=> Enzyme N6-(lipoyl)lysine + NADH + H+ (R07618, EC 1.8.1.4). Catalysed by dihydrolipoyl dehydrogenase: lpdA (LDL70_01550), lpdA (LDL70_06090), lpdA (LDL70_14950).
5. From the product of step 3: 3-Methylbutanoyl-CoA => 3-Methylcrotonyl-CoA. 3-Methylbutanoyl-CoA + FAD <=> 3-Methylcrotonyl-CoA + FADH2 (R04095, EC 1.3.8.4, 1.3.8.7). Catalysed by acyl-CoA dehydrogenase: LDL70_15760; isovaleryl-CoA dehydrogenase: LDL70_07275.
6. 3-Methylcrotonyl-CoA => 3-Methylglutaconyl-CoA. ATP + 3-Methylcrotonyl-CoA + HCO3- <=> ADP + Orthophosphate + 3-Methylglutaconyl-CoA (R04138, EC 6.4.1.4). Catalysed by 3-methylcrotonyl-CoA carboxylase alpha subunit: LDL70_07260; 3-methylcrotonyl-CoA carboxylase beta subunit: LDL70_07270.
7. 3-Methylglutaconyl-CoA <=> (S)-3-Hydroxy-3-methylglutaryl-CoA. (S)-3-Hydroxy-3-methylglutaryl-CoA <=> 3-Methylglutaconyl-CoA + H2O (R02085, EC 4.2.1.18). Catalysed by methylglutaconyl-CoA hydratase: LDL70_07265.
8. (S)-3-Hydroxy-3-methylglutaryl-CoA => Acetoacetate. (S)-3-Hydroxy-3-methylglutaryl-CoA <=> Acetyl-CoA + Acetoacetate (R01360, EC 4.1.3.4). Catalysed by hydroxymethylglutaryl-CoA lyase: LDL70_07250.

Further reactions:
3-Methyl-2-oxobutanoic acid + Thiamin diphosphate => 2-Methyl-1-hydroxypropyl-ThPP. 3-Methyl-2-oxobutanoic acid + Thiamin diphosphate <=> 2-Methyl-1-hydroxypropyl-ThPP + CO2 (R07599, EC 1.2.4.4). Catalysed by 2-oxoisovalerate dehydrogenase E1 component subunit alpha: LDL70_01535; 2-oxoisovalerate dehydrogenase E1 component subunit beta: LDL70_01540.
2-Methyl-1-hydroxypropyl-ThPP + Enzyme N6-(lipoyl)lysine <=> [Dihydrolipoyllysine-residue (2-methylpropanoyl)transferase] S-(2-methylpropanoyl)dihydrolipoyllysine + Thiamin diphosphate (R07600, EC 1.2.4.4). Catalysed by 2-oxoisovalerate dehydrogenase E1 component subunit alpha: LDL70_01535; 2-oxoisovalerate dehydrogenase E1 component subunit beta: LDL70_01540.
(S)-3-Methyl-2-oxopentanoic acid + Thiamin diphosphate => 2-Methyl-1-hydroxybutyl-ThPP. (S)-3-Methyl-2-oxopentanoic acid + Thiamin diphosphate <=> 2-Methyl-1-hydroxybutyl-ThPP + CO2 (R07603, EC 1.2.4.4). Catalysed by 2-oxoisovalerate dehydrogenase E1 component subunit alpha: LDL70_01535; 2-oxoisovalerate dehydrogenase E1 component subunit beta: LDL70_01540.
Enzyme N6-(lipoyl)lysine + 2-Methyl-1-hydroxybutyl-ThPP => [Dihydrolipoyllysine-residue (2-methylpropanoyl)transferase] S-(2-methylbutanoyl)dihydrolipoyllysine + Thiamin diphosphate. 2-Methyl-1-hydroxybutyl-ThPP + Enzyme N6-(lipoyl)lysine <=> [Dihydrolipoyllysine-residue (2-methylpropanoyl)transferase] S-(2-methylbutanoyl)dihydrolipoyllysine + Thiamin diphosphate (R07604, EC 1.2.4.4). Catalysed by 2-oxoisovalerate dehydrogenase E1 component subunit alpha: LDL70_01535; 2-oxoisovalerate dehydrogenase E1 component subunit beta: LDL70_01540.
[Dihydrolipoyllysine-residue (2-methylpropanoyl)transferase] S-(2-methylbutanoyl)dihydrolipoyllysine => (S)-2-Methylbutanoyl-CoA + Enzyme N6-(dihydrolipoyl)lysine. (S)-2-Methylbutanoyl-CoA + Enzyme N6-(dihydrolipoyl)lysine <=> CoA + [Dihydrolipoyllysine-residue (2-methylpropanoyl)transferase] S-(2-methylbutanoyl)dihydrolipoyllysine (R03174, EC 2.3.1.168). Catalysed by 2-oxoisovalerate dehydrogenase E2 component (dihydrolipoyl transacylase): LDL70_01545.
(S)-2-Methylbutanoyl-CoA => 2-Methylbut-2-enoyl-CoA. (S)-2-Methylbutanoyl-CoA + Acceptor <=> 2-Methylbut-2-enoyl-CoA + Reduced acceptor (R03172, EC 1.3.8.7). Catalysed by acyl-CoA dehydrogenase: LDL70_15760.
2-Methylbut-2-enoyl-CoA => (2S,3S)-3-Hydroxy-2-methylbutanoyl-CoA. (2S,3S)-3-Hydroxy-2-methylbutanoyl-CoA <=> 2-Methylbut-2-enoyl-CoA + H2O (R04204, EC 4.2.1.17). Catalysed by enoyl-CoA hydratase: LDL70_01485, LDL70_15730; 3-hydroxyacyl-CoA dehydrogenase / enoyl-CoA hydratase / 3-hydroxybutyryl-CoA epimerase: LDL70_02640.
(2S,3S)-3-Hydroxy-2-methylbutanoyl-CoA <=> 2-Methylacetoacetyl-CoA. (2S,3S)-3-Hydroxy-2-methylbutanoyl-CoA + NAD+ <=> 2-Methylacetoacetyl-CoA + NADH + H+ (R04203, EC 1.1.1.35). Catalysed by 3-hydroxyacyl-CoA dehydrogenase / enoyl-CoA hydratase / 3-hydroxybutyryl-CoA epimerase: LDL70_02640.
Acetyl-CoA <=> Acetoacetyl-CoA. 2 Acetyl-CoA <=> CoA + Acetoacetyl-CoA (R00238, EC 2.3.1.9). Catalysed by acetyl-CoA C-acetyltransferase: LDL70_01465, LDL70_02635, LDL70_13500.
[Dihydrolipoyllysine-residue (2-methylpropanoyl)transferase] S-(2-methylpropanoyl)dihydrolipoyllysine => 2-Methylpropanoyl-CoA + Enzyme N6-(dihydrolipoyl)lysine. 2-Methylpropanoyl-CoA + Enzyme N6-(dihydrolipoyl)lysine <=> CoA + [Dihydrolipoyllysine-residue (2-methylpropanoyl)transferase] S-(2-methylpropanoyl)dihydrolipoyllysine (R02662, EC 2.3.1.168). Catalysed by 2-oxoisovalerate dehydrogenase E2 component (dihydrolipoyl transacylase): LDL70_01545.
2-Methylpropanoyl-CoA => 2-Methylprop-2-enoyl-CoA. 2-Methylpropanoyl-CoA + Acceptor <=> 2-Methylprop-2-enoyl-CoA + Reduced acceptor (R02661, EC 1.3.8.7). Catalysed by acyl-CoA dehydrogenase: LDL70_15760.
2-Methylprop-2-enoyl-CoA => (S)-3-Hydroxyisobutyryl-CoA. 2-Methylprop-2-enoyl-CoA + H2O <=> (S)-3-Hydroxyisobutyryl-CoA (R04224, EC 4.2.1.17). Catalysed by enoyl-CoA hydratase: LDL70_01485, LDL70_15730; 3-hydroxyacyl-CoA dehydrogenase / enoyl-CoA hydratase / 3-hydroxybutyryl-CoA epimerase: LDL70_02640.
(S)-3-Hydroxyisobutyrate <=> (S)-Methylmalonate semialdehyde. (S)-3-Hydroxyisobutyrate + NAD+ <=> (S)-Methylmalonate semialdehyde + NADH + H+ (R05066, EC 1.1.1.31). Catalysed by 3-hydroxyisobutyrate dehydrogenase: mmsB (LDL70_01480).
(S)-Methylmalonate semialdehyde => Methylmalonate. (S)-Methylmalonate semialdehyde + NAD+ + H2O <=> Methylmalonate + NADH + H+ (R03869, EC 1.2.1.3). Catalysed by aldehyde dehydrogenase (NAD+): LDL70_01495, LDL70_17205, LDL70_17330.
3-Methylcrotonyl-CoA <=> 3-Hydroxyisovaleryl-CoA. 3-Hydroxyisovaleryl-CoA <=> 3-Methylcrotonyl-CoA + H2O (R04137, EC 4.2.1.17). Catalysed by enoyl-CoA hydratase: LDL70_01485, LDL70_15730; 3-hydroxyacyl-CoA dehydrogenase / enoyl-CoA hydratase / 3-hydroxybutyryl-CoA epimerase: LDL70_02640.
Acetoacetate => Acetoacetyl-CoA. ATP + Acetoacetate + CoA <=> AMP + Diphosphate + Acetoacetyl-CoA (R01357, EC 6.2.1.16). Catalysed by acetoacetyl-CoA synthetase: LDL70_07285.
L-Valine <=> 3-Methyl-2-oxobutanoic acid. L-Valine + 2-Oxoglutarate <=> 3-Methyl-2-oxobutanoic acid + L-Glutamate (R01214, EC 2.6.1.42). Catalysed by branched-chain amino acid aminotransferase: LDL70_09605.
2-Methyl-3-oxopropanoate => Propanoyl-CoA. 2-Methyl-3-oxopropanoate + CoA + NAD+ <=> Propanoyl-CoA + CO2 + NADH + H+ (R00922, EC 1.2.1.27). Catalysed by malonate-semialdehyde dehydrogenase (acetylating) / methylmalonate-semialdehyde dehydrogenase: LDL70_13785.
L-Isoleucine <=> (S)-3-Methyl-2-oxopentanoic acid. L-Isoleucine + 2-Oxoglutarate <=> (S)-3-Methyl-2-oxopentanoic acid + L-Glutamate (R02199, EC 2.6.1.42). Catalysed by branched-chain amino acid aminotransferase: LDL70_09605.
L-3-Aminoisobutanoate <=> (S)-Methylmalonate semialdehyde. L-Alanine + (S)-Methylmalonate semialdehyde <=> Pyruvate + L-3-Aminoisobutanoate (R04187, EC 2.6.1.18). Catalysed by beta-alanine--pyruvate transaminase: LDL70_01195.

Other genes on the map:
LDL70_06940

Modules complete in this genome:
Leucine degradation, leucine => acetoacetate + acetyl-CoA (M00036)
